Organism: Peptostreptococcus russellii. Proteins placed by automatic annotation (unreviewed entries).

Member: phosphatidylglycerol--prolipoprotein diacylglyceryl transferase (EC 2.5.1.145). Genes: lgt (SAMN05216454_10141, A0A1H8E9B4), lgt (UF10_03265, A0A2P7Q121)
  L-cysteinyl-[prolipoprotein] + a 1,2-diacyl-sn-glycero-3-phospho-(1'-sn-glycerol) = an S-1,2-diacyl-sn-glyceryl-L-cysteinyl-[prolipoprotein] + sn-glycerol 1-phosphate + H(+) [RHEA:56712]

Pathway: lipoprotein biosynthesis (diacylglyceryl transfer) (protein modification) in Peptostreptococcus russellii.
